One subsystem of Lactobacillus parakefiri strain JCM 8573 (Tjmoutinho/Lactobacillus), a genome-scale metabolic model of Lentilactobacillus parakefiri: 11 reactions and 8 genes.
The model file names no subsystems; reactions are grouped by the subsystem or pathway that their identifiers have in BiGG, VMH, KEGG or MetaCyc, so a group may be only a fragment of its pathway.

1. CoA:apo-[acyl-carrier-protein] pantetheinephosphotransferase, EC 2.7.8.-, 2.7.8.7
   CoA + apo-ACP <-> Adenosine 3-5-bisphosphate + ACP  (cytosol)
   Genes: 152332_._3_._peg_._1183

2. ATP:pantothenate 4'-phosphotransferase, EC 2.7.1.33
   ATP + PAN <-> ADP + H+ + 4-phosphopantothenate  (cytosol)
   Genes: 152332_._3_._peg_._1289 or 152332_._3_._peg_._1289

3. (R)-4'-Phosphopantothenate:L-cysteine ligase, EC 6.3.2.5
   CTP + L-Cysteine + 4-phosphopantothenate -> PPi + CMP + 2 H+ + (R)-4'-Phosphopantothenoyl-L-cysteine  (cytosol)
   Genes: 152332_._3_._peg_._1683

4. ATP:pantothenate 4'-phosphotransferase, EC 2.7.1.33
   ATP + N-Pantothenoylcysteine <-> ADP + H+ + (R)-4'-Phosphopantothenoyl-L-cysteine  (cytosol)
   Genes: 152332_._3_._peg_._1289

5. N-[(R)-4'-Phosphopantothenoyl]-L-cysteine carboxy-lyase, EC 4.1.1.36
   H+ + (R)-4'-Phosphopantothenoyl-L-cysteine -> CO2 + Phosphopantetheine  (cytosol)
   Genes: 152332_._3_._peg_._1683 and 152332_._3_._peg_._1683

6. ATP:pantetheine-4'-phosphate adenylyltransferase, EC 2.7.7.3
   ATP + Phosphopantetheine <-> PPi + Dephospho-CoA  (cytosol)
   Genes: 152332_._3_._peg_._1921

7. ATP:dephospho-CoA 3'-phosphotransferase, EC 2.7.1.24
   ATP + Dephospho-CoA -> ADP + CoA + H+  (cytosol)
   Genes: 152332_._3_._peg_._1436

8. ATP:pantothenate 4'-phosphotransferase, EC 2.7.1.33, 2.7.1.34
   ATP + Pantetheine <-> ADP + H+ + Phosphopantetheine  (cytosol)
   Genes: 152332_._3_._peg_._1289

9. (R)-4'-Phosphopantothenate:L-cysteine ligase, EC 6.3.2.5, 6.3.2.51
   ATP + L-Cysteine + 4-phosphopantothenate -> PPi + AMP + 2 H+ + (R)-4'-Phosphopantothenoyl-L-cysteine  (cytosol)
   Genes: 152332_._3_._peg_._1683

10. (R)-Pantoate:NADP+ 2-oxidoreductase, EC 1.1.1.169
   NADP + Pantoate <-> NADPH + H+ + 2-Dehydropantoate  (cytosol)
   Genes: (152332_._3_._peg_._2626 or 152332_._3_._peg_._413) or (152332_._3_._peg_._2626 or 152332_._3_._peg_._413)

11. 5,10-Methylenetetrahydrofolate:3-methyl-2-oxobutanoate hydroxymethyltransferase, EC 2.1.2.11
   H2O + 3-Methyl-2-oxobutanoate + 5-10-Methylenetetrahydrofolate <-> Tetrahydrofolate + 2-Dehydropantoate  (cytosol)
   Genes: 152332_._3_._peg_._110

Subsystem: Pantothenate and CoA biosynthesis